arachidonate biosynthesis V (8-detaturase, mammals) in Fistulifera solaris
Subsystem of 16bestgem Fistulifera solaris, a genome-scale metabolic model of Fistulifera solaris. It holds 4 reactions and 27 genes.

1. elongation of very long chain fatty acids protein 4
   malonyl-CoA + linoleoyl-CoA + H+ → (11Z,14Z)-3-oxoicosadienoyl-CoA + CO2 + CoA  (cytosol)
   Genes: (FisN_9Hh050 and FisN_9Lh050) or (FisN_20Lh154 and FisN_20Hh154) or (FisN_8Lh102 and FisN_8Hh102) or (FisN_19Lh182 and FisN_19Lh180 and FisN_19Hh181 and FisN_19Lh181 and FisN_19Hh180 and FisN_19Hh182) or (FisN_9Hh354 and FisN_9Lh354) or (FisN_5Hh313 and FisN_5Lh313) or (FisN_3Hu311)

2. 17beta-estradiol 17-dehydrogenase / very-long-chain 3-oxoacyl-CoA reductase
   (11Z,14Z)-3-oxoicosadienoyl-CoA + NADPH + H+ → (3R,11Z,14Z)-3-hydroxyicosadienoyl-CoA + NADP+  (cytosol)
   Genes: (FisN_12Hh227 and FisN_12Lh227) or (FisN_18Hh181 and FisN_18Lh181)

3. very-long-chain (3R)-3-hydroxyacyl-CoA dehydratase
   (3R,11Z,14Z)-3-hydroxyicosadienoyl-CoA → (2E,11Z,14Z)-icosatrienoyl-CoA + H2O  (cytosol)
   Genes: (FisN_5Lh369) or (FisN_5Hh369)

4. RXN-16097
   (2E,11Z,14Z)-icosatrienoyl-CoA + NADPH + H+ → (11Z,14Z)-icosadienoyl-CoA + NADP+  (cytosol)
   Genes: (FisN_10Lh098 and FisN_10Hh098) or (FisN_1Lh541 and FisN_1Hh541)

Genes: FisN_9Hh050, FisN_9Lh050, FisN_20Lh154, FisN_20Hh154, FisN_8Lh102, FisN_8Hh102, FisN_19Lh182, FisN_19Lh180, FisN_19Hh181, FisN_19Lh181, FisN_19Hh180, FisN_19Hh182, FisN_9Hh354, FisN_9Lh354, FisN_5Hh313, FisN_5Lh313, FisN_3Hu311, FisN_12Hh227, FisN_12Lh227, FisN_18Hh181, FisN_18Lh181, FisN_5Lh369, FisN_5Hh369, FisN_10Lh098, FisN_10Hh098, FisN_1Lh541, FisN_1Hh541